Pathway: Aldosterone-regulated sodium reabsorption - Lemur catta (Ring-tailed lemur)
KEGG pathway lcat04960
Organism: Lemur catta (Ring-tailed lemur) (Eukaryotes > Animals > Mammals > Primates)
Derived from the reference map by orthology, which does not show that the pathway is active here.
Class: Organismal Systems > Excretory system

Sodium transport across the tight epithelia of Na+ reabsorbing tissues such as the distal part of the kidney nephron and colon is the major factor determining total-body Na+ levels, and thus, long-term blood pressure. Aldosterone plays a major role in sodium and potassium metabolism by binding to epithelial mineralocorticoid receptors (MR) in the renal collecting duct cells localized in the distal nephron, promoting sodium resorption and potassium excretion. Aldosterone enters a target cell and binds MR, which translocates into the nucleus and regulates gene transcription. Activation of MR leads to increased expression of Sgk-1, which phosphorylates Nedd4-2, an ubiquitin-ligase which targets ENAC to proteosomal degradation. Phosphorylated Nedd4-2 dissociates from ENAC, increasing its apical membrane abundance. Activation of MR also leads to increased expression of Na+/K+-ATPase, thus causing a net increase in sodium uptake from the renal filtrate. The specificity of MR for aldosterone is provided by 11beta-HSD2 by the rapid conversion of cortisol to cortisone in renal cortical collecting duct cells. Recently, besides genomic effects mediated by activated MR, rapid aldosterone actions that are independent of translation and transcription have been documented.

Interactions and regulation (reference wiring, genes placed by orthology)
* Cortisol activates NR3C2.
* NR3C2 induces expression of SCNN1A/SCNN1B/SCNN1G, 123633293 [SGK1], KRAS, FXYD4 and ATP1A3 group (ATP1A3, ATP1A1, ATP1B4, ATP1B3, ATP1B1, ATP1B2, FXYD2, 123635182 [ATP1A], 123635183 [ATP1A]).
* 123633293 [SGK1] activates KCNJ1.
* 123633293 [SGK1] inhibits NEDD4L by phosphorylation.
* NEDD4L ubiquitinates SCNN1A/SCNN1B/SCNN1G.
* KRAS indirectly activates PIK3R2 group (PIK3R2, PIK3R1, PIK3CB, PIK3CA, PIK3CD, 123634187 [PIK3R1_2_3]).
* PIK3R2 group activates Phosphatidylinositol-3,4,5-trisphosphate.
* Phosphatidylinositol-3,4,5-trisphosphate activates PDPK1.
* PDPK1 activates 123633293 [SGK1] by phosphorylation.
* Aldosterone activates NR3C2.
* SFN binds NEDD4L.
* INS activates INSR.
* INSR activates IRS1.
* IRS1 activates PIK3R2 group.
* IGF1 activates INSR.

Genes
* HSD11B2 (123625206): corticosteroid 11-beta-dehydrogenase isozyme 2 [K00071; EC 1.1.1.-]
* PIK3CB (123629856): phosphatidylinositol 4,5-bisphosphate 3-kinase catalytic subunit beta isoform isoform X1 [K00922; EC 2.7.1.153]
* PIK3CA (123630278): phosphatidylinositol 4,5-bisphosphate 3-kinase catalytic subunit alpha isoform [K00922; EC 2.7.1.153]
* PIK3CD (123634506): phosphatidylinositol 4,5-bisphosphate 3-kinase catalytic subunit delta isoform [K00922; EC 2.7.1.153]
* FXYD2 (123641530): sodium/potassium-transporting ATPase subunit gamma isoform X1 [K01538]
* ATP1A3 (123624054): sodium/potassium-transporting ATPase subunit alpha-3 isoform X1 [K01539; EC 7.2.2.13]
* ATP1A1 (123635097): sodium/potassium-transporting ATPase subunit alpha-1 [K01539; EC 7.2.2.13]
* 123635182: sodium\/potassium-transporting ATPase subunit alpha-2 isoform X1 [K01539; EC 7.2.2.13]
* 123635183: sodium\/potassium-transporting ATPase subunit alpha-4 [K01539; EC 7.2.2.13]
* ATP1B4 (123628796): protein ATP1B4 isoform X1 [K01540]
* ATP1B3 (123630115): sodium/potassium-transporting ATPase subunit beta-3 [K01540]
* ATP1B1 (123635337): sodium/potassium-transporting ATPase subunit beta-1 [K01540]
* ATP1B2 (123650896): sodium/potassium-transporting ATPase subunit beta-2 [K01540]
* 123634187: phosphatidylinositol 3-kinase regulatory subunit gamma [K02649]
* PIK3R2 (123639706): phosphatidylinositol 3-kinase regulatory subunit beta [K02649]
* PIK3R1 (123648578): phosphatidylinositol 3-kinase regulatory subunit alpha isoform X1 [K02649]
* PRKCA (123621118): protein kinase C alpha type isoform X1 [K02677; EC 2.7.11.13]
* MAPK1 (123626228): mitogen-activated protein kinase 1 [K04371; EC 2.7.11.24]
* MAPK3 (123632778): mitogen-activated protein kinase 3 isoform X1 [K04371; EC 2.7.11.24]
* INS (123642915): insulin [K04526]
* INSR (123635850): insulin receptor isoform X1 [K04527; EC 2.7.10.1]
* SCNN1A (123640131): amiloride-sensitive sodium channel subunit alpha isoform X1 [K04824]
* SCNN1B (123632480): amiloride-sensitive sodium channel subunit beta [K04825]
* SCNN1G (123632479): amiloride-sensitive sodium channel subunit gamma [K04827]
* KCNJ1 (123640997): potassium inwardly-rectifying channel subfamily J member 1 [K04995]
* IGF1 (123639374): insulin-like growth factor I isoform X1 [K05459]
* PDPK1 (123631504): 3-phosphoinositide-dependent protein kinase 1 [K06276; EC 2.7.11.1]
* SFN (123634350): 14-3-3 protein sigma [K06644]
* KRAS (123639921): GTPase KRas [K07827]
* NR3C2 (123638474): mineralocorticoid receptor isoform X1 [K08555]
* 123633293: serine/threonine-protein kinase Sgk1 isoform X1 [K13302; EC 2.7.11.1]
* NEDD4L (123621591): E3 ubiquitin-protein ligase NEDD4-like isoform X1 [K13305; EC 2.3.2.26]
* NHERF2 (123631481): Na(+)\/H(+) exchange regulatory cofactor NHE-RF2 isoform X1 [K13358]
* FXYD4 (123649886): FXYD domain-containing ion transport regulator 4 [K13359]
* IRS1 (123643492): insulin receptor substrate 1 [K16172]
* PRKCB (123632490): protein kinase C beta type isoform X1 [K19662; EC 2.7.11.13]
* PRKCG (123624654): LOW QUALITY PROTEIN: protein kinase C gamma type [K19663; EC 2.7.11.13]
